One subsystem of Gut microbiome atlas model msp_0750, a genome-scale metabolic model of unclassified Lachnoclostridium (metagenomic species pangenome msp_0750): 4 reactions.
The model file names no subsystems; reactions are grouped by the subsystem or pathway that their identifiers have in BiGG, VMH, KEGG or MetaCyc, so a group may be only a fragment of its pathway.

1. Phosphoenolpyruvate 2,3-phosphonomutase, EC 5.4.2.9
   Phosphoenolpyruvate -> H+ + 3-Phosphonopyruvate  (cytosol)

2. CTP:choline-phosphate cytidylyltransferase, EC 2.7.7.15
   CTP + H+ + 2-Trimethylaminoethylphosphonate <-> PPi + CMP-2-trimethylaminoethylphosphonate  (cytosol)

3. (2-Aminoethyl)phosphonate:pyruvate aminotransferase, EC 2.6.1.37
   Pyruvate + Ciliatine <-> L-Alanine + Phosphonoacetaldehyde  (cytosol)

4. acetyl-CoA:demethylphosphinothricin N-acetyltransferase, EC 2.3.1.-, 2.3.1.183
   Acetyl-CoA + Demethylphosphinothricin <-> CoA + N-Adpt  (cytosol)

Subsystem: Phosphonate and phosphinate metabolism